Organism: Candidatus Sumerlaea chitinivorans, genome GCA_003290465.1 (Other_Bacteria); 3 of 3 orthologous groups of one pathway present.

- LipA, Lipoate synthase (COG0320; EC 2.8.1.8): BRCON_0718 (AXA35495.1, 292 aa)
  [[Fe-S] cluster scaffold protein carrying a second [4Fe-4S](2+) cluster] + N(6)-octanoyl-L-lysyl-[protein] + 2 oxidized [2Fe-2S]-[ferredoxin] + 2 S-adenosyl-L-methionine + 4 H(+) = [[Fe-S] cluster scaffold protein] + N(6)-[(R)-dihydrolipoyl]-L-lysyl-[protein] + 4 Fe(3+) + 2 hydrogen sulfide + 2 5'-deoxyadenosine + 2 L-methionine + 2 reduced [2Fe-2S]-[ferredoxin]
- LipB, Lipoate-protein ligase B (COG0321; EC 2.3.1.181): BRCON_0717 (AXA35494.1, 245 aa)
  octanoyl-[ACP] + L-lysyl-[protein] = N(6)-octanoyl-L-lysyl-[protein] + holo-[ACP] + H(+)
- LplA, Lipoate-protein ligase A (COG0095; EC 6.3.1.20): BRCON_1482 (AXA36259.1, 247 aa)
  L-lysyl-[lipoyl-carrier protein] + (R)-lipoate + ATP = N(6)-[(R)-lipoyl]-L-lysyl-[lipoyl-carrier protein] + AMP + diphosphate + H(+)

Pathway or system: Lipoate biosynthesis.
